# Il1rl2
Organism: Rattus norvegicus
Protein name: Interleukin-1 receptor-like 2

Ligands in cell-cell communication lists:
1. Il1f10: listed by ConnectomeDB2025; inferred from the human pair; PMID 22315422, 26892022
2. Il36a: listed by ConnectomeDB2025; inferred from the human pair; PMID 14734551, 30452921
3. Il36b: listed by ConnectomeDB2025; inferred from the human pair; PMID 14734551
4. Il36g: listed by ConnectomeDB2025; inferred from the human pair; PMID 11466363, 14734551, 29180446
5. Il36rn: listed by ConnectomeDB2025; inferred from the human pair; PMID 22315422